Inositol phosphate metabolism - Streptococcus hillyeri
KEGG pathway shil00562
Organism: Streptococcus hillyeri (Prokaryotes > Bacteria > Bacilli > Streptococcus)
Derived from the reference map by orthology, which does not show that the pathway is active here.
Only part of this genome's gene assignments is listed here.
Class: Metabolism > Carbohydrate metabolism

Reactions:
  Glycerone phosphate => D-Glyceraldehyde 3-phosphate. D-Glyceraldehyde 3-phosphate <=> Glycerone phosphate (R01015, EC 5.3.1.1). Catalysed by triosephosphate isomerase (TIM): tpiA (AB6M99_07765).
